Retinol metabolism in Dicaeum eximium

Class: Cofactor metabolism. Proteins placed by automatic annotation (unreviewed entries).

Member: NADP-retinol dehydrogenase (EC 1.1.1.300). Genes: Rdh10 (DICEXI_R01207, A0A7K9JW21)
  all-trans-retinol + NADP(+) = all-trans-retinal + NADPH + H(+) [RHEA:25033]
